# Carbon fixation in photosynthetic organisms - Amycolatopsis albispora
KEGG pathway aab00710
Organism: Amycolatopsis albispora (Prokaryotes > Bacteria > Actinomycetota > Amycolatopsis)
The steps and any description are KEGG's general ones. This genome's genes are matched to them by orthology.
Class: Metabolism > Energy metabolism

## Reductive pentose phosphate cycle (Calvin cycle) (module M00165, partly present)
Step 1: CO2 + D-Ribulose 1,5-bisphosphate => 3-Phospho-D-glycerate. Reaction R00024. No gene is listed for this step.
Step 2: 3-Phospho-D-glycerate => 3-Phospho-D-glyceroyl phosphate. ATP + 3-Phospho-D-glycerate <=> ADP + 3-Phospho-D-glyceroyl phosphate (R01512, EC 2.7.2.3). Catalysed by phosphoglycerate kinase: pgk (A4R43_04920).
Step 3: 3-Phospho-D-glyceroyl phosphate => D-Glyceraldehyde 3-phosphate. D-Glyceraldehyde 3-phosphate + Orthophosphate + NAD+ <=> 3-Phospho-D-glyceroyl phosphate + NADH + H+ (R01061, EC 1.2.1.12). Catalysed by glyceraldehyde 3-phosphate dehydrogenase (phosphorylating): A4R43_04915.
Step 4: D-Glyceraldehyde 3-phosphate <=> Glycerone phosphate (R01015, EC 5.3.1.1). Catalysed by triosephosphate isomerase (TIM): A4R43_04925.
Step 5: D-Glyceraldehyde 3-phosphate + Glycerone phosphate => D-Fructose 1,6-bisphosphate. D-Fructose 1,6-bisphosphate <=> Glycerone phosphate + D-Glyceraldehyde 3-phosphate (R01068, EC 4.1.2.13). Catalysed by fructose-bisphosphate aldolase, class II: A4R43_09130, A4R43_26350, A4R43_31620.
Step 6: D-Fructose 1,6-bisphosphate => D-Fructose 6-phosphate. D-Fructose 1,6-bisphosphate + H2O <=> D-Fructose 6-phosphate + Orthophosphate (R00762, EC 3.1.3.11). Catalysed by fructose-1,6-bisphosphatase II: A4R43_23510.
Step 7: D-Fructose 6-phosphate + D-Glyceraldehyde 3-phosphate <=> D-Erythrose 4-phosphate + D-Xylulose 5-phosphate (R01067, EC 2.2.1.1). Catalysed by transketolase: A4R43_04970, A4R43_17415, A4R43_19800, A4R43_19805.
Step 8: D-Erythrose 4-phosphate + Glycerone phosphate => Sedoheptulose 1,7-bisphosphate. Sedoheptulose 1,7-bisphosphate <=> Glycerone phosphate + D-Erythrose 4-phosphate (R01829, EC 4.1.2.13). Catalysed by fructose-bisphosphate aldolase, class II: A4R43_09130, A4R43_26350, A4R43_31620.
Step 9: From the product of step 7: D-Erythrose 4-phosphate + D-Fructose 6-phosphate => Sedoheptulose 7-phosphate + D-Glyceraldehyde 3-phosphate. Sedoheptulose 7-phosphate + D-Glyceraldehyde 3-phosphate <=> D-Erythrose 4-phosphate + D-Fructose 6-phosphate (R08575, EC 2.2.1.2). Catalysed by transaldolase: A4R43_04965.
Step 10: From the product of step 8: Sedoheptulose 1,7-bisphosphate => Sedoheptulose 7-phosphate. Reaction R01845. No gene is listed for this step.
Step 11: Sedoheptulose 7-phosphate + D-Glyceraldehyde 3-phosphate <=> D-Ribose 5-phosphate + D-Xylulose 5-phosphate (R01641, EC 2.2.1.1). Catalysed by transketolase: A4R43_04970, A4R43_17415, A4R43_19800, A4R43_19805.
Step 12: D-Ribose 5-phosphate <=> D-Ribulose 5-phosphate (R01056, EC 5.3.1.6). Catalysed by ribose 5-phosphate isomerase B: A4R43_00440, A4R43_36895, A4R43_38910.
Step 13: From the product of step 11: D-Xylulose 5-phosphate => D-Ribulose 5-phosphate. D-Ribulose 5-phosphate <=> D-Xylulose 5-phosphate (R01529, EC 5.1.3.1). Catalysed by ribulose-phosphate 3-epimerase: A4R43_04810.
Step 14: D-Ribulose 5-phosphate => D-Ribulose 1,5-bisphosphate. Reaction R01523. No gene is listed for this step.

## Further reactions
- Oxaloacetate => (S)-Malate. (S)-Malate + NAD+ <=> Oxaloacetate + NADH + H+ (R00342, EC 1.1.1.37). Catalysed by malate dehydrogenase: A4R43_09020.
